Organism: Rattus norvegicus (translated from human by orthology)
Evidence: text mining, prediction, high-throughput screens or automatic expansion of pathway diagrams; not curated as such by hand

Text-mined or predicted regulation:
Jun (Transcription factor Jun) induces transcription of [this gene product] [ExTRI; PMID 23475960]
Sp1 (Transcription factor Sp1) induces transcription of [this gene product] [ExTRI; PMID 24778176]
Tp53 (Cellular tumor antigen p53) regulates transcription of [this gene product] [PAZAR, DoRothEA confidence D; PMID 21394211]
Transcription factors without a cited paper, each regulates transcription of [this gene product]: A0A8I5ZMQ8, Egr1, Esr1, Fos, Foxa1, Foxp1, Gata3, Hnf4a, Tfap2c, Zfp263 [PAZAR, DoRothEA confidence D]; A6HQV2, Gli2 [ARACNe-GTEx, KEGG, DoRothEA confidence D]

Target: Wnt9a
Identifier: D3ZF63